Gentiodelphin biosynthesis

Organism: Secale cereale
Source: Plant Reactome R-SCR-1119550; GO: anthocyanin-containing compound biosynthetic process (GO:0009718)

Inferred computationally, by protein orthology, from the curated rice pathway; names of forms and residue numbers follow that pathway's proteins.

Part of: Secondary metabolism

Steps (the source gives no order):

1. delphinidin 3,5,3'-triglucoside+caffeoyl-CoA->delphinidin 3-O-glucosyl-5-O-caffeoylglucoside-3'-O-glucoside+coenzyme A
Equation: delphinidin 3,5,3'-triglucoside + caffeoyl-CoA → delphinidin 3-O-glucosyl-5-O-caffeoylglucoside-3'-O-glucoside + CoA-SH
Takes place in: cytosol
Catalysed by: Homologues of transferase family protein (LOC_OS04G54570.1), acyltransferase activity, transferring groups other than amino-acyl groups (EC 2.3.1)
Where:
  delphinidin 3,5,3'-triglucoside = delphinidin 3,3',5-tri-O-glucoside
  CoA-SH = coenzyme A(4-)
  Homologues of transferase family protein (LOC_OS04G54570.1) = any of SECCE2Rv1G0132200, SECCE2Rv1G0132220

2. delphinidin-3,5-diglucoside+caffeoyl-CoA->delphinidin 3-O-glucosyl-5-O-caffeoylglucoside+coenzyme A
Equation: delphinidin-3,5-diglucoside + caffeoyl-CoA → delphinidin 3-O-glucosyl-5-O-caffeoylglucoside + CoA-SH
Takes place in: cytosol
Catalysed by: Homologues of transferase family protein (LOC_OS04G54570.1), anthocyanin 5-(6'''-hydroxycinnamoyltransferase) activity (EC 2.3.1.153)

Participating genes (2): SECCE2Rv1G0132200, SECCE2Rv1G0132220